# Protein modification > acetylation > NatB N-terminal acetylase complex > auxiliary component NAA25

Organism: Arabidopsis thaliana
Source: MapMan bin assignment (MapMan store resource 532)

Genes assigned to this bin (1):
- AT5G58450 (Tetratricopeptide repeat (TPR)-like superfamily protein)

Identifier: 18.2.2.2
Parent bin: Protein modification > acetylation > NatB N-terminal acetylase complex
